Organism: Amborella trichopoda
Source: MapMan bin assignment (PLAZA 5.0)

Genes assigned to this bin (1):
- ATR0568G120

MapMan bin: Coenzyme metabolism > tetrapyrrol biosynthesis > 5-aminolevulinic acid formation > glutamyl-tRNA reductase regulation > regulatory factor (FLU)
Identifier: 7.12.1.3.1
Parent bin: Coenzyme metabolism > tetrapyrrol biosynthesis > 5-aminolevulinic acid formation > glutamyl-tRNA reductase regulation
